Pathway: Nicotinate and nicotinamide metabolism - Gordonibacter pamelaeae
KEGG pathway gpa00760
Organism: Gordonibacter pamelaeae (Prokaryotes > Bacteria > Actinomycetota > Gordonibacter)
The steps and any description are KEGG's general ones. This genome's genes are matched to them by orthology.
Class: Metabolism > Metabolism of cofactors and vitamins

[Reactions]
Deamino-NAD+ => NAD+. ATP + Deamino-NAD+ + L-Glutamine + H2O <=> AMP + Diphosphate + NAD+ + L-Glutamate (R00257, EC 6.3.5.1). Catalysed by NAD+ synthase (glutamine-hydrolysing): GPA_15790.
Nicotinate D-ribonucleotide => Nicotinate D-ribonucleoside. Nicotinate D-ribonucleotide + H2O <=> Nicotinate D-ribonucleoside + Orthophosphate (R03346, EC 3.1.3.5). Catalysed by 5'-nucleotidase / UDP-sugar diphosphatase: GPA_27650.
Nicotinate D-ribonucleoside <=> Nicotinate. Nicotinate D-ribonucleoside + Orthophosphate <=> Nicotinate + alpha-D-Ribose 1-phosphate + H+ (R02295, EC 2.4.2.1). Catalysed by purine-nucleoside phosphorylase: GPA_02400.
NAD+ => Nicotinamide. NAD+ + Histone N6-acetyl-L-lysine + H2O <=> Nicotinamide + Histone-L-lysine + O-Acetyl-ADP-ribose + H+ (R10633, EC 2.3.1.286). Catalysed by NAD-dependent protein deacetylase/lipoamidase: GPA_10580.
NAD+ => Nicotinamide. NAD+ + Protein N6-acetyl-L-lysine + H2O <=> Nicotinamide + Protein lysine + O-Acetyl-ADP-ribose + H+ (R10634, EC 2.3.1.286). Catalysed by NAD-dependent protein deacetylase/lipoamidase: GPA_10580.
Nicotinamide D-ribonucleotide => Nicotinamide-beta-riboside. Nicotinamide D-ribonucleotide + H2O <=> Nicotinamide-beta-riboside + Orthophosphate (R02323, EC 3.1.3.5). Catalysed by 5'-nucleotidase / UDP-sugar diphosphatase: GPA_27650.
Nicotinamide-beta-riboside <=> Nicotinamide. Nicotinamide-beta-riboside + Orthophosphate <=> Nicotinamide + alpha-D-Ribose 1-phosphate (R02294, EC 2.4.2.1). Catalysed by purine-nucleoside phosphorylase: GPA_02400.
